MapMan bin: RNA processing > organelle machinery > pre-mRNA splicing > plastidial RNA splicing > group-II intron splicing > ribonuclease (RNC1)
Species: Medicago truncatula
Database: MapMan bin assignment (PLAZA 5.0)
Identifier: 16.11.4.1.1.2
Parent bin: RNA processing > organelle machinery > pre-mRNA splicing > plastidial RNA splicing > group-II intron splicing

Genes assigned to this bin (2):
- Medtr5g016070
- Medtr4g095410
